Selenium Metabolism (SMP0472934)

Organism: Bacteroides massiliensis
Category: Metabolite Pathway / Metabolic
Propagated by homology from SMP0001908

Description
The selenium metabolism begins with the introduction of selenate and selenite to the cytosol through a sulphate permease system. Once in the cell, selenate can be reduced to selenite through nitrate reductases A and Z. Selenite then interacts with glutathione and 2 hydrogen ions resulting in the release of 2 water molecules, a hydroxide molecule, a glutathione disulfide and a selenodiglutathione. The latter compound then reacts with NADPH+H resulting in the release of a NADP, a glutathione and a glutathioselenol. Glutathiolselenol can then be oxidize resulting in a a glutathiolselenol ion which can then interact with a water molecule resulting in a release of glutathion and selenium Glutathiolselenol can also react with NADPH and hydrogen ion resulting in a release of glutathione, NADP, a hydroxide molecule and a hydrogen selenide. This compound can react in a reversible reaction by being oxidized resulting in a hydrogen selenide ion . This compound can then be phosphorylated by interacting with an ATP and releasing a AMP, a phosphate and a selenophosphate.

Compounds and other labels in the diagram
Adenosine monophosphate; Adenosine triphosphate; Electron; Glutathione; glutathioselenium; glutathioselenol; Hydrogen Ion; Hydrogen selenide; hydrogen selenide ion; Hydroxide; NADP; NADPH; Oxidized glutathione; Phosphate; Selenic acid; Selenite; Selenium; Selenodiglutathione; Selenophosphate; Water

Reactions among these elements
1. Selenite => Selenic acid
2. Selenite => Selenodiglutathione
3. Selenodiglutathione => glutathioselenol
4. glutathioselenol => Hydrogen selenide
5. Selenodiglutathione + Glutathione => Oxidized glutathione + glutathioselenol
6. Selenite + 4 Glutathione + 2 Hydrogen Ion => Selenodiglutathione + Oxidized glutathione + 3 Water